EMBL GEMs Fulvimarina manganoxydans CGMCC 1 10972: Fatty acid activation
Organism: Fulvimarina manganoxydans CGMCC 1 10972
5 reactions and 4 genes.
The model file names no subsystems; reactions are grouped by the subsystem or pathway that their identifiers have in BiGG, VMH, KEGG or MetaCyc, so a group may be only a fragment of its pathway.

1. Fatty acid  CoA ligase  hexadecanoate, EC 6.2.1.3
   ATP + CoA + Hexadecanoate (n-C16:0) -> AMP + Palmitoyl-CoA (n-C16:0CoA) + Diphosphate  (cytosol)
   Genes: WP_084409674.1 or WP_084410599.1 or WP_084411085.1 or WP_084411257.1

2. Fatty acid  CoA ligase  hexadecenoate
   ATP + CoA + Hexadecenoate (n-C16:1) -> AMP + Hexadecenoyl-CoA (n-C16:1CoA) + Diphosphate  (cytosol)
   Genes: WP_084409674.1 or WP_084410599.1 or WP_084411085.1 or WP_084411257.1

3. Fatty acid  CoA ligase  octadecanoate, EC 6.2.1.3
   ATP + CoA + Octadecanoate (n-C18:0) -> AMP + Diphosphate + Stearoyl-CoA (n-C18:0CoA)  (cytosol)
   Genes: WP_084411257.1

4. Fatty acid  CoA ligase  octadecenoate
   ATP + CoA + Octadecenoate (n-C18:1) -> AMP + Octadecenoyl-CoA (n-C18:1CoA) + Diphosphate  (cytosol)
   Genes: WP_084409674.1 or WP_084410599.1 or WP_084411085.1 or WP_084411257.1

5. Fatty-acid--CoA ligase (octanoate), EC 6.2.1.3
   ATP + CoA + Octanoate (n-C8:0) -> AMP + Octanoyl-CoA (n-C8:0CoA) + Diphosphate  (cytosol)
   Genes: WP_084411257.1